Pathway: Protein export - Dreissena polymorpha (zebra mussel)
KEGG pathway dpol03060
Organism: Dreissena polymorpha (zebra mussel) (Eukaryotes > Animals > other Protostomes > Mollusks)
The steps and any description are KEGG's general ones. This genome's genes are matched to them by orthology.
Class: Genetic Information Processing > Folding, sorting and degradation

Genes
  127856267: mitochondrial inner membrane protein OXA1L-like isoform X1 [K03217]
  127872986: signal recognition particle 54 kDa protein [K03106; EC 3.6.5.4]
  127865656: protein transport protein Sec61 subunit alpha [K10956]
  127858596: protein transport protein Sec61 subunit beta-like [K09481]
  127831006: translocation protein SEC62-like isoform X1 [K12275]
  127876278: translocation protein SEC63 homolog isoform X1 [K09540]
  127878477: translocation protein SEC63 homolog [K09540]
  127837092: endoplasmic reticulum chaperone BiP-like [K09490; EC 5.6.1.10]
  127873334: signal recognition particle 9 kDa protein-like [K03109]
  127873102: signal recognition particle 14 kDa protein-like [K03104]
  127840871: signal recognition particle subunit SRP72-like isoform X1 [K03108]
  127866328: signal recognition particle subunit SRP68-like [K03107]
  127837047: signal recognition particle 19 kDa protein-like [K03105]
  127859394: signal recognition particle receptor subunit alpha-like isoform X1 [K13431]
  127882375: LOW QUALITY PROTEIN: signal recognition particle receptor subunit beta-like [K12272]
  127833422: ATPase ASNA1 homolog [K01551; EC 7.3.2.7, 7.3.-.-]
  127868730: Golgi to ER traffic protein 4 homolog [K23387]
  127865045: ubiquitin-like protein 4A [K23388]
  127837639: large proline-rich protein BAG6-like isoform X1 [K23390]
  127861995: small glutamine-rich tetratricopeptide repeat-containing protein beta-like isoform X1 [K16365]
  127850448: guided entry of tail-anchored proteins factor 1-like [K22384]
  127846592: transmembrane protein 208-like [K27164]
  127831736: signal peptidase complex subunit 1-like [K12946; EC 3.4.-.-]
  127868282: signal peptidase complex subunit 2-like isoform X1 [K12947; EC 3.4.-.-]
  127868314: signal peptidase complex subunit 2-like isoform X1 [K12947; EC 3.4.-.-]
  127876566: signal peptidase complex subunit 3-like [K12948; EC 3.4.-.-]
  127848490: signal peptidase complex catalytic subunit SEC11A [K13280; EC 3.4.21.89]
  127873476: signal peptidase complex catalytic subunit SEC11A isoform X1 [K13280; EC 3.4.21.89]
  127842361: mitochondrial inner membrane protease subunit 1-like [K09647; EC 3.4.21.-]
  127882335: mitochondrial inner membrane protease subunit 2-like isoform X1 [K09648; EC 3.4.21.-]
